Organism: Photorhabdus khanii NC19. Proteins placed by automatic annotation (unreviewed entries).

Sub-pathway: CMP-3-deoxy-D-manno-octulosonate from 3-deoxy-D-manno-octulosonate and CTP
Step 1 of 1: 3-deoxy-manno-octulosonate cytidylyltransferase (EC 2.7.7.38). Genes: kdsB (PTE_03265, W3V483)
  3-deoxy-alpha-D-manno-oct-2-ulosonate + CTP = CMP-3-deoxy-beta-D-manno-octulosonate + diphosphate [RHEA:23448]

Pathway: CMP-3-deoxy-D-manno-octulosonate biosynthesis (nucleotide-sugar biosynthesis) in Photorhabdus khanii NC19.
